Organism: Pseudocercospora fuligena. Proteins placed by automatic annotation (unreviewed entries).

Other members. Genes: HII31_08783 (A0A8H6RCC5), HII31_07356 (A0A8H6RI47), HII31_04816 (A0A8H6RPK7)

Pathway: protein sumoylation (protein modification) in Pseudocercospora fuligena.
